Clusters of the STRING functional association network
Organism: Methanosarcina barkeri MS

Quorum sensing: AKB53217.1, AKB53218.1, AKB53219.1, AKB53220.1, AKB53221.1, AKB53222.1, AKB53379.1, AKB53380.1, AKB53381.1, AKB53382.1, AKB53383.1, AKB53384.1, AKB53385.1, AKB53684.1, AKB53685.1, AKB53686.1, AKB53687.1, AKB53688.1, AKB53898.1, AKB53899.1, AKB53901.1, AKB53902.1, AKB53903.1, AKB53904.1, AKB54088.1, AKB54090.1, AKB54091.1, AKB54092.1, AKB54094.1, AKB55467.1, AKB55468.1, AKB55469.1, AKB55470.1, AKB55471.1, AKB55842.1, AKB55843.1, AKB55844.1, AKB55845.1, AKB55846.1, AKB56035.1, AKB56036.1, AKB56037.1, AKB56038.1, AKB56039.1, AKB56200.1, AKB56201.1, AKB56202.1, AKB56203.1, AKB56204.1
Quorum sensing: AKB53217.1, AKB53218.1, AKB53219.1, AKB53220.1, AKB53221.1, AKB53222.1, AKB53684.1, AKB53685.1, AKB53686.1, AKB53687.1, AKB53688.1, AKB53898.1, AKB53899.1, AKB53901.1, AKB53902.1, AKB53903.1, AKB53904.1, AKB54088.1, AKB54090.1, AKB54091.1, AKB54092.1, AKB54094.1, AKB55467.1, AKB55468.1, AKB55469.1, AKB55470.1, AKB55471.1, AKB55842.1, AKB55843.1, AKB55844.1, AKB55845.1, AKB55846.1, AKB56035.1, AKB56036.1, AKB56037.1, AKB56038.1, AKB56039.1, AKB56200.1, AKB56201.1, AKB56202.1, AKB56203.1, AKB56204.1
Quorum sensing: AKB53684.1, AKB53685.1, AKB53686.1, AKB53687.1, AKB53688.1, AKB53898.1, AKB53899.1, AKB53901.1, AKB53902.1, AKB53903.1, AKB53904.1, AKB54088.1, AKB54090.1, AKB54091.1, AKB54092.1, AKB54094.1, AKB55467.1, AKB55468.1, AKB55469.1, AKB55470.1, AKB55471.1, AKB55842.1, AKB55843.1, AKB55844.1, AKB55845.1, AKB55846.1, AKB56035.1, AKB56036.1, AKB56037.1, AKB56038.1, AKB56039.1, AKB56200.1, AKB56201.1, AKB56202.1, AKB56203.1, AKB56204.1
Exosome: rrp42, rrp41, rrp4, AKB55639.1, csl4
Quorum sensing: AKB53684.1, AKB53685.1, AKB53686.1, AKB53687.1, AKB53688.1, AKB53898.1, AKB53899.1, AKB53901.1, AKB53902.1, AKB53903.1, AKB53904.1, AKB55467.1, AKB55468.1, AKB55469.1, AKB55470.1, AKB55471.1, AKB55842.1, AKB55843.1, AKB55844.1, AKB55845.1, AKB55846.1, AKB56035.1, AKB56036.1, AKB56037.1, AKB56038.1, AKB56039.1, AKB56200.1, AKB56201.1, AKB56202.1, AKB56203.1, AKB56204.1
Quorum sensing: AKB53684.1, AKB53685.1, AKB53686.1, AKB53687.1, AKB53688.1, AKB53898.1, AKB53899.1, AKB53901.1, AKB53902.1, AKB53903.1, AKB53904.1, AKB55467.1, AKB55468.1, AKB55469.1, AKB55470.1, AKB55471.1, AKB55842.1, AKB55843.1, AKB55844.1, AKB55845.1, AKB55846.1, AKB56035.1, AKB56036.1, AKB56037.1, AKB56038.1, AKB56039.1
Quorum sensing: AKB53684.1, AKB53685.1, AKB53686.1, AKB53687.1, AKB53688.1, AKB53898.1, AKB53899.1, AKB53901.1, AKB53902.1, AKB53903.1, AKB53904.1, AKB55842.1, AKB55843.1, AKB55844.1, AKB55845.1, AKB55846.1
Quorum sensing: AKB53684.1, AKB53685.1, AKB53686.1, AKB53687.1, AKB53688.1, AKB53898.1, AKB53899.1, AKB53901.1, AKB53902.1, AKB53903.1, AKB53904.1
Oligopeptide/dipeptide transporter, C-terminal region, and N-terminal TM domain of oligopeptide transport permease C: AKB53899.1, AKB53901.1, AKB53902.1, AKB53903.1, AKB53904.1
Mixed, incl. N-terminal TM domain of oligopeptide transport permease C, and ABC transporter type 1, GsiC-like, N-terminal domain: AKB53684.1, AKB53685.1, AKB53686.1, AKB53687.1, AKB53688.1
ABC transporter type 1, GsiC-like, N-terminal domain, and Peptide transport: AKB55842.1, AKB55843.1, AKB55844.1, AKB55845.1, AKB55846.1
Nickel ABC transporter, permease subunit NikC, and Peptide transport: AKB55467.1, AKB55468.1, AKB55469.1, AKB55470.1, AKB55471.1, AKB56035.1, AKB56036.1, AKB56037.1, AKB56038.1, AKB56039.1
Mixed, incl. Nickel ABC transporter, permease subunit NikC, and ABC transporter type 1, GsiC-like, N-terminal domain: AKB55467.1, AKB55468.1, AKB55469.1, AKB55470.1, AKB55471.1
Mixed, incl. Nickel ABC transporter, permease subunit NikC, and ABC transporter type 1, GsiC-like, N-terminal domain: AKB56035.1, AKB56036.1, AKB56037.1, AKB56038.1, AKB56039.1
Mixed, incl. Solute-binding protein family 5, conserved site, and ABC transporter type 1, GsiC-like, N-terminal domain: AKB56200.1, AKB56201.1, AKB56202.1, AKB56203.1, AKB56204.1
Solute-binding protein family 5, conserved site, and Peptide transport: AKB54088.1, AKB54090.1, AKB54091.1, AKB54092.1, AKB54094.1
Quorum sensing: AKB53218.1, AKB53219.1, AKB53220.1, AKB53221.1, AKB53222.1
Mixed, incl. Oligopeptide/dipeptide transporter, C-terminal region, and N-terminal TM domain of oligopeptide transport permease C: AKB53380.1, AKB53381.1, AKB53382.1, AKB53383.1, AKB53384.1
ABC3 transporter permease protein domain, and MacB, ATP-binding domain: AKB53257.1, AKB53258.1, AKB53937.1, AKB53938.1, AKB53967.1, AKB53968.1, AKB53969.1, AKB53970.1, AKB53971.1, AKB53972.1, AKB53973.1, AKB53974.1, AKB54065.1, AKB54133.1, AKB54231.1, AKB54232.1, AKB54233.1, AKB54234.1, AKB54855.1, AKB54856.1, AKB54857.1, AKB54887.1, AKB54889.1, AKB54932.1, AKB54934.1, lolD, AKB55045.1, AKB55046.1, lolD-2, AKB55051.1, AKB55052.1, lolD-3, AKB56213.1, AKB56236.1, AKB56238.1, AKB56239.1
ABC3 transporter permease protein domain, and MacB, ATP-binding domain: AKB53257.1, AKB53258.1, AKB53937.1, AKB53938.1, AKB53967.1, AKB53968.1, AKB53969.1, AKB54065.1, AKB54133.1, AKB54855.1, AKB54856.1, AKB54857.1, AKB54887.1, AKB54889.1, AKB54932.1, AKB54934.1, lolD, AKB55045.1, AKB55046.1, lolD-2, AKB55051.1, AKB55052.1, lolD-3, AKB56213.1, AKB56236.1, AKB56238.1, AKB56239.1
ABC3 transporter permease protein domain, and MacB, ATP-binding domain: AKB53257.1, AKB53258.1, AKB53937.1, AKB53938.1, AKB53967.1, AKB53968.1, AKB53969.1, AKB54065.1, AKB54133.1, AKB54855.1, AKB54856.1, AKB54857.1, AKB54887.1, AKB54889.1, AKB54932.1, AKB54934.1, AKB56213.1, AKB56236.1, AKB56238.1, AKB56239.1
ABC3 transporter permease protein domain, and ABC transporter, lipoprotein release, LolD-like: AKB53257.1, AKB53258.1, AKB53937.1, AKB53938.1, AKB54065.1, AKB54133.1, AKB54887.1, AKB54889.1, AKB54932.1, AKB54934.1, AKB56213.1, AKB56236.1, AKB56238.1, AKB56239.1
FtsX-like permease family, and ABC transporter, lipoprotein release, LolD-like: AKB54065.1, AKB54887.1, AKB54889.1, AKB56236.1, AKB56238.1, AKB56239.1
Lipoprotein transport, and ABC transporter: AKB53937.1, AKB53938.1, AKB54133.1, AKB54932.1, AKB54934.1, AKB56213.1
Lipoprotein, and FtsX-like permease family: lolD, AKB55045.1, AKB55046.1, lolD-2, AKB55051.1, AKB55052.1, lolD-3
Mixed, incl. Multi antimicrobial extrusion protein, and Large cysteine-rich periplasmic protein OmcB-like, DUF11 domain: AKB53970.1, AKB53971.1, AKB53972.1, AKB53973.1, AKB53974.1
Mixed, incl. Glycoside transport, and Nitrous oxide reductase, N-terminal: AKB53224.1, AKB53467.1, AKB53648.1, AKB53649.1, AKB53715.1, AKB53716.1, AKB54144.1, AKB54145.1, AKB54301.1, AKB54383.1, AKB54497.1, AKB54591.1, AKB54592.1, AKB54593.1, AKB54594.1, AKB54717.1, AKB54841.1, AKB54864.1, AKB55055.1, AKB55056.1, AKB55057.1, AKB55058.1, AKB55194.1, AKB55515.1, AKB55741.1, AKB55792.1, AKB55956.1, ogt, AKB56161.1, AKB56162.1, AKB56163.1, AKB56219.1, AKB56220.1, AKB56234.1, AKB56235.1, AKB56302.1, AKB56303.1, AKB56304.1
Mixed, incl. Glycoside transport, and Nitrous oxide reductase, N-terminal: AKB53224.1, AKB53467.1, AKB53648.1, AKB53649.1, AKB54144.1, AKB54145.1, AKB54301.1, AKB54383.1, AKB54497.1, AKB54717.1, AKB54841.1, AKB54864.1, AKB55055.1, AKB55056.1, AKB55057.1, AKB55058.1, AKB55194.1, AKB55515.1, AKB55741.1, AKB55792.1, AKB55956.1, ogt, AKB56161.1, AKB56162.1, AKB56163.1, AKB56219.1, AKB56220.1, AKB56234.1, AKB56235.1, AKB56302.1, AKB56303.1, AKB56304.1
Nitrous oxide reductase, N-terminal, and Glycoside transport: AKB53224.1, AKB53467.1, AKB53648.1, AKB53649.1, AKB54144.1, AKB54145.1, AKB54301.1, AKB54383.1, AKB54497.1, AKB54717.1, AKB54841.1, AKB54864.1, AKB55055.1, AKB55056.1, AKB55057.1, AKB55058.1, AKB55194.1, AKB55515.1, AKB55741.1, AKB55792.1, AKB55956.1, AKB56219.1, AKB56220.1, AKB56234.1, AKB56235.1
Mixed, incl. Glycoside transport, and ABC-2 transporter: AKB53224.1, AKB53467.1, AKB53648.1, AKB53649.1, AKB54144.1, AKB54145.1, AKB54383.1, AKB54717.1, AKB54841.1, AKB55055.1, AKB55056.1, AKB55057.1, AKB55058.1, AKB55194.1, AKB55515.1, AKB56219.1, AKB56220.1, AKB56234.1, AKB56235.1
Glycoside transport, and ABC-2 transporter: AKB53648.1, AKB53649.1, AKB54144.1, AKB54145.1, AKB54383.1, AKB54717.1, AKB54841.1, AKB56219.1, AKB56220.1, AKB56234.1, AKB56235.1
ABC-2 transporter, and Glycoside transport: AKB53648.1, AKB53649.1, AKB54144.1, AKB54145.1, AKB56234.1, AKB56235.1
tRNA aminoacylation, and DNA topoisomerase, type IIA-like domain superfamily: pheS, trpS, gltX, AKB53689.1, hisS, ileS, pheT, gyrA, gyrB, thrS, AKB55001.1, AKB55139.1, dtdA, AKB55371.1, AKB55372.1, AKB55373.1, leuS, proS, AKB55911.1, lysS-2, tyrS, serS, metG, ftsZ-2, AKB56327.1, AKB56434.1, sepS, argS
Glycoside transport, and ABC-2 family transporter protein: AKB54383.1, AKB54717.1, AKB54841.1, AKB56219.1, AKB56220.1
Lactonase, 7-bladed beta propeller, and Cupredoxin: AKB54301.1, AKB54497.1, AKB54864.1, AKB55792.1, AKB55956.1
tRNA aminoacylation for protein translation, and DNA topoisomerase, type IIA-like domain superfamily: pheS, trpS, gltX, AKB53689.1, hisS, ileS, pheT, gyrA, gyrB, AKB55139.1, dtdA, leuS, proS, lysS-2, tyrS, metG, ftsZ-2, AKB56327.1, AKB56434.1, argS
Mixed, incl. Methyltransferase type 11, and Ion channel: AKB53050.1, AKB53051.1, AKB53052.1, AKB53228.1, AKB53242.1, AKB53312.1, AKB53449.1, AKB53450.1, AKB53451.1, AKB53452.1, AKB53562.1, AKB53563.1, AKB53756.1, AKB53897.1, AKB53900.1, AKB54035.1, AKB54037.1, AKB54038.1, AKB54041.1, AKB54042.1, AKB54414.1, AKB54438.1, AKB54626.1, AKB54627.1, AKB54628.1, AKB54639.1, AKB54716.1, AKB55137.1, AKB55138.1, AKB55276.1, AKB55347.1, AKB55630.1, AKB55638.1, AKB55796.1, AKB55962.1, AKB56034.1, AKB56040.1, AKB56205.1, AKB56305.1
tRNA aminoacylation for protein translation: pheS, trpS, gltX, AKB53689.1, ileS, pheT, leuS, proS, lysS-2, tyrS, metG, argS
Mixed, incl. Methyltransferase type 11, and Ion channel: AKB53050.1, AKB53051.1, AKB53052.1, AKB53228.1, AKB53242.1, AKB53312.1, AKB53562.1, AKB53563.1, AKB53756.1, AKB53897.1, AKB53900.1, AKB54041.1, AKB54042.1, AKB54414.1, AKB54438.1, AKB54626.1, AKB54627.1, AKB54628.1, AKB54639.1, AKB54716.1, AKB55137.1, AKB55138.1, AKB55276.1, AKB55347.1, AKB55630.1, AKB55638.1, AKB55796.1, AKB55962.1, AKB56034.1, AKB56040.1, AKB56205.1, AKB56305.1
Methyltransferase type 11, and Ion channel: AKB53228.1, AKB53242.1, AKB53312.1, AKB53756.1, AKB53897.1, AKB53900.1, AKB54041.1, AKB54042.1, AKB54414.1, AKB54438.1, AKB54639.1, AKB54716.1, AKB55137.1, AKB55138.1, AKB55276.1, AKB55347.1, AKB55630.1, AKB55638.1, AKB55796.1, AKB55962.1, AKB56034.1, AKB56040.1, AKB56205.1, AKB56305.1
